Pentose phosphate pathway - Parelusimicrobium proximum
KEGG pathway pprx00030
Organism: Parelusimicrobium proximum (Prokaryotes > Bacteria > Elusimicrobiota > Parelusimicrobium)
Derived from the reference map by orthology, which does not show that the pathway is active here.
Only part of this genome's gene assignments is listed here.
Class: Metabolism > Carbohydrate metabolism

The pentose phosphate pathway is a process of glucose turnover that produces NADPH as reducing equivalents and pentoses as essential parts of nucleotides. There are two different phases in the pathway. One is irreversible oxidative phase in which glucose-6P is converted to ribulose-5P by oxidative decarboxylation, and NADPH is generated. The other is reversible non-oxidative phase in which phosphorylated sugars are interconverted to generate xylulose-5P, ribulose-5P, and ribose-5P. Phosphoribosyl pyrophosphate (PRPP) formed from ribose-5P is an activated compound used in the biosynthesis of histidine and purine/pyrimidine nucleotides. This pathway map also shows the Entner-Doudoroff pathway where 6-P-gluconate is dehydrated and then cleaved into pyruvate and glyceraldehyde-3P.

Reactions:
- D-Fructose 1,6-bisphosphate <=> D-Glyceraldehyde 3-phosphate. D-Fructose 1,6-bisphosphate <=> Glycerone phosphate + D-Glyceraldehyde 3-phosphate (R01068, EC 4.1.2.13). Catalysed by fructose-bisphosphate aldolase, class I: Dip518_000824; fructose-bisphosphate aldolase, class II: Dip518_000232.
